# Chromatin organisation > post-translational histone modification

Organism: Miscanthus sinensis
Source: MapMan bin assignment (PLAZA 5.0)

Chromatin organisation > post-translational histone modification > histone acetylation (35):
- Misin01G085100
- Misin01G485200
- Misin01G517500
- Misin02G065300
- Misin02G479300
- Misin02G507200
- Misin03G312400
- Misin03G346800
- Misin04G145000
- Misin04G334100
- Misin04G365300
- Misin04G376300
- Misin05G344600
- Misin06G171000
- Misin06G316100
- Misin07G026300
- Misin07G033500
- Misin07G083200
- Misin07G120500
- Misin08G024900
- Misin08G090900
- Misin08G124800
- Misin10G123700
- Misin14G141600
- Misin15G161000
- Misin16G197900
- Misin16G251200
- Misin17G196300
- Misin17G265800
- Misin18G027300
- Misin18G262000
- Misin19G025700
- Misin19G232500
- MisinT058500
- MisinT360500

Chromatin organisation > post-translational histone modification > histone deacetylation (47):
MisinT466300, Misin11G034800, Misin10G061700, Misin15G173000, Misin07G088200, Misin06G313000, Misin07G094700, Misin18G238500, Misin17G156800, Misin05G377700, Misin07G331700, Misin03G006400, Misin19G166400, Misin17G000100, Misin05G179900, MisinT163400, Misin05G319600, Misin08G077500, Misin18G168900, Misin12G068600, Misin08G084500, Misin19G162200, Misin19G253400, Misin02G515800, Misin17G030000,
MisinT068400, MisinT169300, Misin06G050700, Misin11G018800, Misin15G057300, Misin16G039000, Misin13G089000, Misin03G300400, Misin05G377500, MisinT196500, Misin09G071500, Misin16G148800, MisinT474700, Misin13G084100, MisinT250100, Misin16G264000, Misin16G213100, Misin18G176700, Misin12G124900, Misin17G215200, Misin17G149000, Misin16G156200

Chromatin organisation > post-translational histone modification > histone lysine methylation (158):
Misin02G134300, Misin09G120100, Misin04G151200, Misin04G229300, MisinT048800, Misin07G138500, Misin10G135700, Misin09G020700, MisinT473500, MisinT487900, Misin04G139000, Misin05G157900, Misin05G020400, Misin11G267300, Misin19G056100, Misin13G051800, Misin01G152100, Misin07G334700, Misin13G119400, Misin16G261000, Misin04G010800, Misin06G411900, Misin14G044800, Misin13G182800, Misin13G049800,
Misin08G163200, Misin01G355700, Misin07G131000, Misin06G278100, Misin02G368300, Misin16G044100, Misin02G152000, Misin07G358300, Misin07G409900, Misin03G128200, Misin08G197000, Misin02G286900, Misin07G230300, Misin03G136300, Misin12G078400, Misin02G133700, Misin19G279000, Misin17G269300, MisinT488000, Misin02G425200, MisinT365000, Misin08G041900, Misin08G004000, MisinT265900, Misin07G213300,
Misin03G318600, Misin08G248700, Misin02G346200, Misin17G036000, MisinT159700, Misin03G128300, Misin06G203400, Misin03G030600, Misin07G456100, Misin10G173400, Misin03G161700, Misin01G265200, Misin01G155000, Misin07G406000, Misin06G363700, Misin07G309600, Misin06G388700, Misin05G047400, Misin07G233700, Misin02G100500, Misin06G158400, Misin09G160200, Misin07G008100, Misin10G173600, MisinT048700,
MisinT162000, Misin13G044600, Misin12G175400, Misin02G462500, Misin01G140500, Misin13G141100, Misin16G055100, MisinT363300, Misin10G017500, Misin08G252100, Misin11G180200, Misin07G297700, Misin03G328300, Misin02G220400, Misin08G204200, Misin05G166200, Misin07G406100, Misin05G157800, Misin15G000800, Misin02G230200, Misin05G168900, Misin15G124400, Misin07G177600, Misin10G173500, Misin01G479800,
Misin03G126200, Misin07G534400, Misin08G130100, Misin01G442800, Misin03G137100, Misin19G118300, Misin06G184200, Misin09G020600, Misin02G472900, Misin07G278200, Misin16G098300, Misin05G286700, Misin13G079100, MisinT506300, Misin04G152700, Misin14G104600, Misin01G328400, Misin04G320600, MisinT449100, Misin04G011200, Misin02G149900, Misin17G050800, Misin07G332100, Misin07G178700, Misin12G174800,
Misin01G379900, MisinT261400, Misin08G318300, Misin04G141500, Misin07G041600, Misin04G183000, Misin05G383000, Misin10G017400, Misin18G056000, Misin02G068600, Misin06G023700, Misin03G186500, Misin07G453500, MisinT465300, MisinT437100, Misin18G119700, Misin01G088500, Misin07G178900, Misin02G259800, Misin07G462400, Misin12G228000, Misin12G231400, Misin02G320800, Misin08G288400, Misin01G228600,
Misin05G182400, Misin12G011300, MisinT030300, Misin15G022100, Misin01G097300, Misin18G282400, MisinT580500, Misin04G228200

Chromatin organisation > post-translational histone modification > histone arginine methylation (8):
Misin03G350600 Misin04G236400 Misin05G061200 Misin04G390200 Misin03G150500 Misin04G166000 Misin03G216000 Misin06G038600

Chromatin organisation > post-translational histone modification > histone phosphorylation (21):
Misin02G037200 Misin02G056300 Misin03G040300 Misin03G362700 Misin04G048900 Misin05G031500 Misin05G036500 Misin05G273600 Misin05G287100 Misin06G009400 Misin06G027700 Misin06G253700 Misin07G408200 Misin08G201900 Misin15G198700 Misin16G023600 Misin16G085300 Misin17G026600 Misin17G089300 MisinT075500 MisinT243000

Chromatin organisation > post-translational histone modification > PRC1 bifunctional histone ubiquitination and methylation reader complex (53):
- Misin01G048300
- Misin01G080300
- Misin01G136700
- Misin02G010900
- Misin02G032500
- Misin02G139200
- Misin02G164100
- Misin03G051800
- Misin03G072800
- Misin03G159600
- Misin03G325100
- Misin03G329700
- Misin03G348600
- Misin04G057900
- Misin04G084800
- Misin04G182400
- Misin04G323600
- Misin04G352500
- Misin04G395600
- Misin05G302000
- Misin05G362300
- Misin06G047700
- Misin06G288500
- Misin06G351300
- Misin07G211700
- Misin07G310800
- Misin07G367400
- Misin08G169800
- Misin08G234100
- Misin10G066400
- Misin11G093100
- Misin11G179300
- Misin12G215100
- Misin13G006300
- Misin13G105600
- Misin14G075700
- Misin14G146800
- Misin15G091800
- Misin15G167600
- Misin16G072300
- Misin16G122000
- Misin16G122100
- Misin16G142900
- Misin16G188200
- Misin17G070100
- Misin17G118600
- Misin17G118700
- Misin17G143600
- Misin17G188000
- Misin18G151800
- Misin19G149200
- MisinT436600
- MisinT530400

Identifier: 12.3
Parent bin: Chromatin organisation
Child terms with annotated genes: Chromatin organisation > post-translational histone modification > histone acetylation (35); Chromatin organisation > post-translational histone modification > histone deacetylation (47); Chromatin organisation > post-translational histone modification > histone lysine methylation (158); Chromatin organisation > post-translational histone modification > histone arginine methylation (8); Chromatin organisation > post-translational histone modification > histone phosphorylation (21); Chromatin organisation > post-translational histone modification > PRC1 bifunctional histone ubiquitination and methylation reader complex (53)
